Pyrroloquinoline quinone biosynthesis in Hansschlegelia quercus

Class: Cofactor biosynthesis. Proteins placed by automatic annotation (unreviewed entries).

Member: pyrroloquinoline-quinone synthase (EC 1.3.3.11). Genes: pqqC (EYR15_06160, A0A4Q9GNQ8)
  6-(2-amino-2-carboxyethyl)-7,8-dioxo-1,2,3,4,7,8-hexahydroquinoline-2,4-dicarboxylate + 3 O2 = pyrroloquinoline quinone + 2 H2O2 + 2 H2O + H(+) [RHEA:10692]
Member: PqqA peptide cyclase (EC 1.21.98.4). Genes: pqqE (EYR15_06170, A0A4V2JE99)
  [PQQ precursor protein] + S-adenosyl-L-methionine = E-Y cross-linked-[PQQ precursor protein] + 5'-deoxyadenosine + L-methionine + H(+) [RHEA:56836]
Other members. Genes: pqqA (EYR15_16130, A0A4Q9GG38), pqqB (EYR15_06155, A0A4Q9GJH9), pqqA (EYR15_06150, A0A4Q9GMB9), pqqD (EYR15_06165, A0A4Q9GMN9)
